Organism: Malus domestica
Source: MapMan bin assignment (PLAZA 5.0)

Genes assigned to this bin (1):
- MD01G1139300

MapMan bin: RNA processing > mRNA silencing > miRNA pathway > miRNA uridylation and cytidylation > uridylyltransferase (HESO1)
Identifier: 16.9.2.9.1
Parent bin: RNA processing > mRNA silencing > miRNA pathway > miRNA uridylation and cytidylation
